Phosphotransferase system (PTS) - Cellulomonas fengjieae
KEGG pathway cfen02060
Organism: Cellulomonas fengjieae (Prokaryotes > Bacteria > Actinomycetota > Cellulomonas)
Derived from the reference map by orthology, which does not show that the pathway is active here.
Class: Environmental Information Processing > Membrane transport

## Interactions and regulation (reference wiring, genes placed by orthology)
  ptsP activates KG102_01050 [ptsH] by phosphorylation.
  KG102_01050 [ptsH] activates KG102_01020 [crr] and KG102_01040 [nagE] by phosphorylation.
  KG102_01020 [crr] is linked to D-Glucose 6-phosphate (relation type not given).
  KG102_01040 [nagE] is linked to N-Acetyl-D-glucosamine 6-phosphate (relation type not given).
  KG102_01020 [crr] is linked to Maltose 6'-phosphate/D-Glucose 6-phosphate (relation type not given).
  KG102_01020 [crr] is linked to Arbutin 6-phosphate/Salicin 6-phosphate/6-Phospho-beta-D-glucosyl-(1,4)-D-glucose (relation type not given).
  KG102_01020 [crr] is linked to N-Acetylmuramic acid 6-phosphate (relation type not given).
  KG102_01020 [crr] is linked to alpha,alpha'-Trehalose 6-phosphate (relation type not given).
  D-Glucose is linked to KG102_01020 [crr] (relation type not given).
  N-Acetyl-D-glucosamine is linked to KG102_01040 [nagE] (relation type not given).
  Maltose/D-Glucose is linked to KG102_01020 [crr] (relation type not given).
  Arbutin/Salicin/Cellobiose is linked to KG102_01020 [crr] (relation type not given).
  alpha,alpha-Trehalose is linked to KG102_01020 [crr] (relation type not given).
  N-Acetylmuramate is linked to KG102_01020 [crr] (relation type not given).

## Genes
  ptsP (KG102_01045): phosphoenolpyruvate--protein phosphotransferase [K08483; EC 2.7.3.9]
  ptsP (KG102_05865): phosphoenolpyruvate--protein phosphotransferase [K08483; EC 2.7.3.9]
  KG102_01050: HPr family phosphocarrier protein [K02784]
  KG102_01020: PTS glucose transporter subunit IIA [K02777; EC 2.7.1.-]
  KG102_01040: PTS transporter subunit EIIC [K02804; EC 2.7.1.193]
